Tryptophan metabolism - Sanguibacter biliveldensis
KEGG pathway sbil00380
Organism: Sanguibacter biliveldensis (Prokaryotes > Bacteria > Actinomycetota > Sanguibacter)
Derived from the reference map by orthology, which does not show that the pathway is active here.
Only part of this genome's gene assignments is listed here.
Class: Metabolism > Amino acid metabolism

Reactions:
- 3-Hydroxyanthranilate => Cinnavalininate. 2 3-Hydroxyanthranilate + 4 Oxygen <=> Cinnavalininate + 2 Superoxide + 2 Hydrogen peroxide + 2 H+ (R02670, EC 1.11.1.6). Catalysed by catalase: SANBI_001895, SANBI_002200.
- (Indol-3-yl)acetamide => Indole-3-acetate. (Indol-3-yl)acetamide + H2O <=> Indole-3-acetate + Ammonia (R03096, EC 3.5.1.4). Catalysed by amidase: SANBI_001144, SANBI_001612.
- 2-Oxoadipate => Glutaryl-CoA. 2-Oxoadipate + CoA + NAD+ <=> Glutaryl-CoA + CO2 + NADH + H+ (R01933, EC 1.2.1.-). Catalysed by dihydrolipoyl dehydrogenase: lpdA (SANBI_001473).
- Acetoacetyl-CoA => Acetyl-CoA. 2 Acetyl-CoA <=> CoA + Acetoacetyl-CoA (R00238, EC 2.3.1.9). Catalysed by acetyl-CoA C-acetyltransferase: SANBI_003401.
